EMBL GEMs Azohydromonas australica DSM 1124: genome-scale metabolic model of Azohydromonas australica DSM 1124
Built automatically with CarveMe from the RefSeq genome (Machado et al. 2018, PMID 30192979).

The model has 2045 reactions, 1415 metabolites and 1167 genes. Metabolites by compartment: cytosol 967, periplasm 260, extracellular space 188.
The model file names no subsystems; reactions are grouped by the subsystem or pathway that their identifiers have in BiGG, VMH, KEGG or MetaCyc, so a group may be only a fragment of its pathway.

Subsystems (reactions, genes):
- Exchange and demand reactions: 189, 0
- Glycerophospholipid metabolism: 178, 24
- Transport, Inner Membrane: 174, 103
- Cofactor and Prosthetic Group Biosynthesis: 140, 141
- Cell Envelope Biosynthesis: 120, 55
- Alternate Carbon Metabolism: 114, 118
- Transport, Outer Membrane Porin: 91, 4
- Nucleotide Salvage Pathway: 90, 71
- Transport: 75, 71
- Membrane Lipid Metabolism: 54, 45
- Inorganic Ion Transport and Metabolism: 48, 42
- Lipopolysaccharide Biosynthesis / Recycling: 40, 28
- Transport, Outer Membrane: 39, 8
- Murein Recycling: 31, 24
- Arginine and proline metabolism: 31, 37
- Transport, extracellular: 28, 16
- Oxidative Phosphorylation: 28, 43
- Purine and Pyrimidine Biosynthesis: 26, 25
- PHAs Metabolism: 24, 4
- Reactions with no subsystem: 23, 17
- Glycolysis / Gluconeogenesis: 23, 38
- Aromatic Compounds Degradation, B Ketoadipate pathway: 20, 24
- Tyrosine, Tryptophan, and Phenylalanine Metabolism: 20, 29
- Valine, leucine, and isoleucine metabolism: 19, 21
- Aromatic Compounds Degradation, Toluene Pathway: 19, 8
- Lysine metabolism: 17, 9
- Methionine Metabolism: 15, 15
- Histidine metabolism: 15, 19
- Cysteine Metabolism: 13, 19
- Threonine and Lysine Metabolism: 13, 22
- Folate Metabolism: 13, 14
- Pentose phosphate pathway: 13, 16
- Pyruvate metabolism: 12, 20
- Citric Acid Cycle: 12, 21
- Carbohydrates and related molecules: 12, 7
- Alanine and Aspartate Metabolism: 11, 16
- Membrane Metabolism: 11, 2
- Murein Biosynthesis: 11, 8
- Nitrogen metabolism: 10, 12
- Amino acids and related molecules: 10, 4
- Glycine and Serine Metabolism: 9, 15
- Aromatic Compound degradation: 8, 8
- Energy Metabolism: 8, 10
- Tyrosine metabolism: 7, 7
- Phosphate and sulfur: 7, 1
- Anaplerotic Reactions: 7, 8
- 4 hydroxyphenylacetate catabolism: 6, 6
- Lipids: 6, 5
- Fatty acid activation: 6, 4
- Methylglyoxal Metabolism: 5, 9
- Putative Transporters: 5, 1
- Valine, leucine and isoleucine degradation: 5, 5
- Glutamate metabolism: 5, 9
- Sulfur metabolism: 4, 3
- Glycine, serine, alanine, and threonine metabolism: 4, 4
- Glycolysis: 3, 2
- Aromatic Acid Breakdown: 3, 2
- Fatty Acid Degradation: 3, 7
- Vitamins and Cofactor Biosynthesis: 3, 3
- Butanoate metabolism: 3, 6
- Lysine biosynthesis: 3, 2
- Glycerolipid metabolism: 3, 4
- Purine metabolism: 3, 2
- Membrane bioenergetics: 3, 1
- Polyprenyl Metabolism: 3, 2
- Fructose and mannose metabolism: 3, 3
- Central Metabolism: 3, 7
- Glyoxylate Metabolism: 3, 3
- Propanoate metabolism: 2, 3
- Purine synthesis: 2, 1
- TCA cycle: 2, 2
- Amino Acid Metabolism: 2, 3
- Redox Metabolism: 2, 3
- Glycine, serine and threonine metabolism: 2, 3
- Alternate Carbon and Nitrogen source, Amines and Polyamines Metabolism: 2, 2
- Starch and sucrose metabolism: 2, 3
- Other Amino Acid Metabolism: 2, 3
- Transport, ABC system: 2, 5
- cyanophycin metabolism: 2, 2
- Pyrimidine metabolism: 2, 2
- Folate biosynthesis: 2, 1
- Riboflavin metabolism: 2, 4
- Photosynthesis: 2, 1
- Glyoxylate and dicarboxylate metabolism: 2, 7
- Calvin cycle/Pentose phosphate pathway: 2, 1
- Glutathione metabolism: 2, 5
- Channel-type facilitator: 2, 3
- Mannitol Metabolism: 2, 1
- NAD Metabolism: 2, 1
- Biomass and maintenance functions: 2, 4
- Gluconeogenesis: 2, 2
- Respiration: 2, 2
- Benzoate degradation: 1, 5
- Urea cycle and metabolism of amino groups: 1, 1
- Aminosugars metabolism: 1, 0
- Coenzymes and prosthetic groups: 1, 1
- Purine metabolism (De novo): 1, 2
- IMP Biosynthesis: 1, 2
- Stickland Reaction: 1, 1
- Ubiquinone Biosynthesis: 1, 1
- Urea cycle/amino group metabolism: 1, 1
- Cellulose Metabolism: 1, 1
- Phenylacetyl-CoA pathway: 1, 5
- Pyrimidine catabolism: 1, 1
- Fatty Acid Metabolism: 1, 0
- Methane metabolism: 1, 7
- Wood Ljungadhl Pathway: 1, 1
- Terpenoid backbone biosynthesis: 1, 3
- Citrate cycle (TCA cycle): 1, 1
- Nucleotide Metabolism: 1, 1
- Inositol phosphate metabolism: 1, 1
- 1 2 Propanediol Catabolism: 1, 1
- Inositol Metabolism: 1, 1
- Other: 1, 0
- Phenylalanine metabolism: 1, 6
- Carbon fixation: 1, 2
- Nucleotides: 1, 2
- Secondary transporters: 1, 0
- Alanine, aspartate and glutamate metabolism: 1, 2
- Oxidoreduction of electron transfer metabolites: 1, 1
- SUCC transport: 1, 1
- Lipopolysaccharide biosynthesis: 1, 1
- Cofactor and Prosthetic Group Metabolism: 1, 4
- Tryptophan metabolism: 1, 4
- UREA CYCLE: 1, 7
- Nucleotides and nucleic acids: 1, 2

Biomass reaction Biomass reaction: 0.000215957 10-Formyltetrahydrofolate + 0.497466 L-Alanine + 0.000215957 S-Adenosyl-L-methionine + 0.286451 L-Arginine + 0.233442 L-Asparagine + 0.233442 L-Aspartate + 52.4155 ATP + 0.00504062 Calcium + 0.00504062 Chloride + 0.000557809 Coenzyme A + 9.68419e-05 Co2+ + 0.129292 CTP + 0.000686609 Cu2+ + 0.0886878 L-Cysteine + 0.0253397 DATP + 0.0261638 DCTP + 0.0261638 DGTP + 0.0253397 DTTP + 0.000215957 Flavin adenine dinucleotide oxidized + 0.00650293 Fe2+ + 0.00756142 Fe3+ + 0.254849 L-Glutamine + 0.254849 L-Glutamate + 0.59329 Glycine + 0.208303 GTP + 47.0666 H2O + 0.0917461 L-Histidine + 0.281354 L-Isoleucine + 0.189029 Potassium + 0.436303 L-Leucine + 0.332324 L-Lysine + 0.148832 L-Methionine + 0.00840103 Magnesium + 0.000215957 5,10-Methylenetetrahydrofolate + 0.000669178 Mn2+ + 9.68419e-05 Menaquinol 8 + 0.00177318 Nicotinamide adenine dinucleotide + 0.000432883 Nicotinamide adenine dinucleotide phosphate + 0.179414 L-Phenylalanine + 0.214074 L-Proline + 0.000215957 Pyridoxal 5'-phosphate + 0.000215957 Riboflavin + 0.208977 L-Serine + 0.004201 Sulfate + 0.000215957 5,6,7,8-Tetrahydrofolate + 0.000215957 Thiamine diphosphate + 0.245675 L-Threonine + 0.0550478 L-Tryptophan + 0.133541 L-Tyrosine + 0.0968419 Undecaprenyl-diphospho-N-acetylmuramoyl-(N-acetylglucosamine)-L-ala-D-glu-meso-2,6-diaminopimeloyl-D-ala-D-ala + 0.139553 UTP + 0.409798 L-Valine + 0.000330231 Zinc => 52.2462 ADP + 52.2462 H+ + 52.242 Phosphate + 0.749462 Diphosphate